Organism: Miscanthus sinensis
Source: MapMan bin assignment (PLAZA 5.0)

Genes assigned to this bin (2):
- MisinT535100
- Misin02G326200

MapMan bin: RNA processing > pre-mRNA splicing > spliceosome-associated non-snRNP MOS4-associated complex (MAC) > associated components > component MAC7
Identifier: 16.2.5.2.3
Parent bin: RNA processing > pre-mRNA splicing > spliceosome-associated non-snRNP MOS4-associated complex (MAC) > associated components
